One subsystem of EMBL GEMs Formosa algae KMM 3553, a genome-scale metabolic model of Formosa algae KMM 3553: 60 reactions and 3 genes.
The model file names no subsystems; reactions are grouped by the subsystem or pathway that their identifiers have in BiGG, VMH, KEGG or MetaCyc, so a group may be only a fragment of its pathway.

- 3-Hydroxypropanoate [extracellular space] <=> 3-Hydroxypropanoate [periplasm]. 3-hydroxypropionate transport via diffusion (extracellular to periplasm), no gene assigned.
- Acetate [extracellular space] <=> Acetate [periplasm]. Acetate transport via diffusion (extracellular to periplasm), encoded by WP_057778998.1 or WP_057782051.1.
- D-Alanyl-D-alanine [extracellular space] <=> D-Alanyl-D-alanine [periplasm]. D-alanyl-D-alanine (DalaDala) transport via diffusion (extracellular to periplasm), no gene assigned.
- L-Arabinose [extracellular space] <=> L-Arabinose [periplasm]. L-arabinose transport via diffusion (extracellular to periplasm), no gene assigned.
- L-Asparagine [extracellular space] <=> L-Asparagine [periplasm]. L-asparagine transport via diffusion (extracellular to periplasm), no gene assigned.
- Arsenite [extracellular space] <=> Arsenite [periplasm]. Arsenite transport via diffusion (extracellular to periplasm), no gene assigned.
- Butyrate (n-C4:0) [extracellular space] <=> Butyrate (n-C4:0) [periplasm]. Butyrate transport via diffusion (extracellular to periplasm), encoded by WP_057778998.1 or WP_057782051.1.
- Calcium [extracellular space] <=> Calcium [periplasm]. Calcium (Ca+2) transport via diffusion (extracellular to periplasm) (EC 3.6.3.8), encoded by WP_057778998.1 or WP_057782051.1.
- Cadmium [extracellular space] <=> Cadmium [periplasm]. Cadmium (Cd+2) transport via diffusion (extracellular to periplasm), encoded by WP_057778998.1 or WP_057782051.1.
- Cys-Gly [extracellular space] <=> Cys-Gly [periplasm]. L-Cysteinylglycine transport via diffusion (extracellular to periplasm), no gene assigned.
- Cellobiose [extracellular space] <=> Cellobiose [periplasm]. Cellobiose transport transport via diffusion extracellular to periplasm, encoded by WP_057781817.1.
- Cellobiose [periplasm] => Cellobiose [cytosol]. Cellobiose transport via permease, no gene assigned.
- Chloride [extracellular space] <=> Chloride [periplasm]. Chloride (Cl-1) transport via diffusion (extracellular to periplasm), encoded by WP_057778998.1 or WP_057782051.1.
- CO2 [extracellular space] <=> CO2 [periplasm]. CO2 transport via diffusion (extracellular to periplasm), encoded by WP_057778998.1 or WP_057782051.1.
- Cu2+ [extracellular space] <=> Cu2+ [periplasm]. Copper (Cu+2) transport via diffusion (extracellular to periplasm), encoded by WP_057778998.1 or WP_057782051.1.
- D-Alanine [extracellular space] <=> D-Alanine [periplasm]. D-Alanine transport via diffusion (extracellular to periplasm), no gene assigned.
- D Arabinose [extracellular space] <=> D Arabinose [periplasm]. D-arabinose transport via diffusion (extracellular to periplasm), encoded by WP_057781817.1.
- Deoxyribose [extracellular space] <=> Deoxyribose [periplasm]. Deoxyribose transport via diffusion extracellular to periplasm, no gene assigned.
- Ethanol [extracellular space] <=> Ethanol [periplasm]. Ethanol transport via diffusion (extracellular to periplasm), encoded by WP_057778998.1 or WP_057782051.1.
- Fe2+ [extracellular space] <=> Fe2+ [periplasm]. Iron (II) transport via diffusion (extracellular to periplasm), encoded by WP_057778998.1 or WP_057782051.1.
- Formate [extracellular space] <=> Formate [periplasm]. Formate transport via diffusion (extracellular to periplasm), encoded by WP_057778998.1 or WP_057782051.1.
- L-Fucose [extracellular space] <=> L-Fucose [periplasm]. L-fucose transport via diffusion (extracellular to periplasm), no gene assigned.
- D-Glucose 1-phosphate [extracellular space] <=> D-Glucose 1-phosphate [periplasm]. D-glucose 1-phosphate transport via diffusion, no gene assigned.
- Sn-Glycero-3-phosphoethanolamine [extracellular space] <=> Sn-Glycero-3-phosphoethanolamine [periplasm]. Glycero-3-phosphoethanolamine transport via diffusion (extracellular to periplasm), no gene assigned.
- Alpha-D-Galactose 1-phosphate [extracellular space] <=> Alpha-D-Galactose 1-phosphate [periplasm]. D-galactose 1-phosphate transport via diffusion (extracellular to periplasm), no gene assigned.
- D-Galactose [extracellular space] <=> D-Galactose [periplasm]. D-galactose transport via diffusion (extracellular to periplasm), no gene assigned.
- D-Galacturonate [extracellular space] <=> D-Galacturonate [periplasm]. D-galacturonate transport via diffusion (extracellular to periplasm), encoded by WP_057778998.1 or WP_057782051.1.
- D-Gluconate [extracellular space] <=> D-Gluconate [periplasm]. D-gluconate transport via diffusion (extracellular to periplasm), no gene assigned.
- D-Glucuronate [extracellular space] <=> D-Glucuronate [periplasm]. D-glucuronat transport via diffusion (extracellular to periplasm), encoded by WP_057778998.1 or WP_057782051.1.
- L-Glutamine [extracellular space] <=> L-Glutamine [periplasm]. L-glutamine transport via diffusion (extracellular to periplasm), no gene assigned.
- Glycerol [extracellular space] <=> Glycerol [periplasm]. Glycerol transport via diffusion (extracellular to periplasm), encoded by WP_057778998.1 or WP_057782051.1.
- Reduced glutathione [extracellular space] <=> Reduced glutathione [periplasm]. Glutathione transport via diffusion (extracellular to periplasm), no gene assigned.
- H2O [extracellular space] <=> H2O [periplasm]. H2O transport via diffusion (extracellular to periplasm), encoded by WP_057778998.1 or WP_057782051.1 (can also be spontaneous).
- H2 [extracellular space] <=> H2 [periplasm]. Hydrogen transport via diffusion (extracellular to periplasm), encoded by WP_057778998.1 or WP_057782051.1.
- H+ [extracellular space] <=> H+ [periplasm]. Proton transport via diffusion (extracellular to periplasm), encoded by WP_057778998.1 or WP_057782051.1.
- Hypoxanthine [extracellular space] <=> Hypoxanthine [periplasm]. Hypoxanthine transport via diffusion (extracellular to periplasm), encoded by WP_057778998.1 or WP_057782051.1.
- L-Isoleucine [extracellular space] <=> L-Isoleucine [periplasm]. L-isoleucine transport via diffusion (extracellular to periplasm), encoded by WP_057778998.1 or WP_057782051.1.
- Myo-Inositol [extracellular space] <=> Myo-Inositol [periplasm]. Inositol transport via diffusion (extracellular to periplasm), no gene assigned.
- Potassium [extracellular space] <=> Potassium [periplasm]. Potassium transport via diffusion (extracellular to periplasm), encoded by WP_057778998.1 or WP_057782051.1.
- L-alanine-D-glutamate [extracellular space] <=> L-alanine-D-glutamate [periplasm]. L-alanyl-D-glutamate transport via diffusion (extracellular to periplasm), no gene assigned.
- L-Leucine [extracellular space] <=> L-Leucine [periplasm]. L-leucine transport via diffusion (extracellular to periplasm), encoded by WP_057778998.1 or WP_057782051.1.
- Methanol [extracellular space] <=> Methanol [periplasm]. Methanol transport via diffusion (extracellular to periplasm), encoded by WP_057778998.1 or WP_057782051.1.
- Magnesium [extracellular space] <=> Magnesium [periplasm]. Magnesium (Mg+2) transport via diffusion (extracellular to periplasm), encoded by WP_057778998.1 or WP_057782051.1.
- Nitrous oxide [extracellular space] <=> Nitrous oxide [periplasm]. Nitrious oxide transport via diffusion (extracellular to periplasm), no gene assigned.
- Sodium [extracellular space] <=> Sodium [periplasm]. Sodium transport via diffusion (extracellular to periplasm), encoded by WP_057778998.1 or WP_057782051.1.
- Ammonium [extracellular space] <=> Ammonium [periplasm]. Ammonia transport via diffusion (extracellular to periplasm), encoded by WP_057778998.1 or WP_057782051.1 (can also be spontaneous).
- Nickel [extracellular space] <=> Nickel [periplasm]. Nickel transport via diffusion (extracellular to periplasm), encoded by WP_057778998.1 or WP_057782051.1.
- Nitrite [extracellular space] <=> Nitrite [periplasm]. Nitrite transport via diffusion (extracellular to periplasm), encoded by WP_057778998.1 or WP_057782051.1.
- Nitrate [extracellular space] <=> Nitrate [periplasm]. Nitrate transport via diffusion (extracellular to periplasm), encoded by WP_057778998.1 or WP_057782051.1.
- Phosphate [extracellular space] <=> Phosphate [periplasm]. Phosphate transport via diffusion (extracellular to periplasm), encoded by WP_057778998.1 or WP_057782051.1.
- Propionate (n-C3:0) [extracellular space] <=> Propionate (n-C3:0) [periplasm]. Propionate transport via diffusion, encoded by WP_057778998.1 or WP_057782051.1.
- L-Prolinylglycine [extracellular space] <=> L-Prolinylglycine [periplasm]. L-Prolinylglycine transport via diffusion (extracellular to periplasm), no gene assigned.
- Pyruvate [extracellular space] <=> Pyruvate [periplasm]. Pyruvate transport via diffusion (extracellular to periplasm), encoded by WP_057778998.1 or WP_057782051.1.
- Raffinose [extracellular space] <=> Raffinose [periplasm]. Raffinose transport transport via diffusion extracellular to periplasm, encoded by WP_057781817.1.
- Sulfate [extracellular space] <=> Sulfate [periplasm]. Sulfate transport via diffusion (extracellular to periplasm), encoded by WP_057778998.1 or WP_057782051.1.
- Taurine [extracellular space] <=> Taurine [periplasm]. Taurine transport via diffusion (extracellular to periplasm), encoded by WP_057778998.1 or WP_057782051.1.
- Thiosulfate [extracellular space] <=> Thiosulfate [periplasm]. Thiosulfate transport via diffusion (extracellular to periplasm), encoded by WP_057778998.1 or WP_057782051.1.
- L-Valine [extracellular space] <=> L-Valine [periplasm]. L-valine transport via diffusion (extracellular to periplasm), encoded by WP_057778998.1 or WP_057782051.1.
- D-Xylose [extracellular space] <=> D-Xylose [periplasm]. D-xylose transport via diffusion (extracellular to periplasm), no gene assigned.
- Zinc [extracellular space] <=> Zinc [periplasm]. Zinc (Zn+2) transport via diffusion (extracellular to periplasm), encoded by WP_057778998.1 or WP_057782051.1.

Genes: WP_057778998.1, WP_057782051.1, WP_057781817.1

Subsystem: Transport, Outer Membrane Porin